Organism: Williamsoniiplasma luminosum PIMN-1, genome GCF_002803985.1 (Mycoplasmota); 1 of 14 orthologous groups of one pathway present.

- GlnS, Glutamyl-tRNA synthetase (COG0008; EC 6.1.1.17): ELUMI_RS01230 (WP_025734470.1, 484 aa)
Not found in this genome: HemA (COG0373), HemL (COG0001), HemB (COG0113), HemC (COG0181), HemD (COG1587), HemE (COG0407), HemF (COG0408), HemN (COG0635), FldA (COG0716), HemY (COG1232), HemJ (COG1981), HemH (COG0276), CysG2 (COG1648)

Pathway or system: Heme biosynthesis.
